EMBL GEMs Novibacillus thermophilus SG 1: Glutamate metabolism
Organism: Novibacillus thermophilus SG 1
4 reactions and 6 genes.
The model file names no subsystems; reactions are grouped by the subsystem or pathway that their identifiers have in BiGG, VMH, KEGG or MetaCyc, so a group may be only a fragment of its pathway.

reaction | equation | compartment | EC | gene rule | PMID
GLNS: Glutamine synthetase | ATP + L-Glutamate + Ammonium => ADP + L-Glutamine + H+ + Phosphate | cytosol | 6.3.1.2 | WP_077718464.1 or WP_077720667.1 | -
GLUN: Glutaminase | L-Glutamine + H2O => L-Glutamate + Ammonium | cytosol | 6.3.5.5 | WP_077720073.1 | -
GLUDxi: Glutamate dehydrogenase  NAD | L-Glutamate + H2O + Nicotinamide adenine dinucleotide => 2-Oxoglutarate + H+ + Nicotinamide adenine dinucleotide - reduced + Ammonium | cytosol | 1.4.1.4 | WP_077718497.1 or WP_077720508.1 | -
GLUDy: Glutamate dehydrogenase (NADP) | L-Glutamate + H2O + Nicotinamide adenine dinucleotide phosphate <=> 2-Oxoglutarate + H+ + Nicotinamide adenine dinucleotide phosphate - reduced + Ammonium | cytosol | 1.4.1.4 | WP_077719146.1 | -